Pathway: Fanconi anemia pathway - Vicugna pacos (alpaca)
KEGG pathway vpc03460
Organism: Vicugna pacos (alpaca) (Eukaryotes > Animals > Mammals > Artiodactyla)
Derived from the reference map by orthology, which does not show that the pathway is active here.
Class: Genetic Information Processing > Replication and repair

The Fanconi anemia pathway is required for the efficient repair of damaged DNA, especially interstrand cross-links (ICLs). DNA ICL is directly recognized by FANCM and associated proteins, that recruit the FA core complex. The FA core complex monoubiquitinates FANCD2 and FANCI. The monoubiquitinated FANCD2/FANCI becomes an active form and interacts with a series of DNA repair proteins and facilitates downstream repair pathways. Fanconi anemia is caused by mutations in one of at least 13 FA genes and is characterized by congenital growth abnormalities, bone marrow failure and cancer predisposition.

Interactions and regulation (reference wiring, genes placed by orthology)
Key: -> activation, -| inhibition, => induced expression, =| repressed expression, --- binding, -+- dissociation, ..> indirect effect, -/- lost interaction, ... state change.
The complex of ATRIP + ATR phosphorylates FANCM, FANCA, FANCG and FANCI
FANCM --- FAAP24; CENPS/CENPX
FAAP24 --- TELO2
TELO2 -> ATR
ATR phosphorylates BRCA1
the complex of USP1 + WDR48 -| FANCL
The complex of FANCM + FANCG + FANCL + FAAP100 + FANCA + FANCB + UBE2T + CENPS/CENPX + FANCC + FAAP24 + HES1 + FANCE + FANCF ubiquitinates FANCI and FANCD2
FANCD2 -> BRCA2; FAN1
BRCA2 -> RAD51
FAN1 -> the complex of MLH1 + PMS2
the complex of BLM + RMI1 + RMI2 + TOP3B/TOP3A --- FANCM; RPA1 group (RPA1, RPA2, RPA3, RPA4)
BRIP1 --- BRCA2
BRIP1 -> the complex of MLH1 + PMS2
BRCA2 -> RAD51C

Genes
REV3L (102537640): DNA polymerase zeta catalytic subunit isoform X1 [K02350; EC 2.7.7.7]
TOP3B (102528986): DNA topoisomerase 3-beta-1 isoform X1 [K03165; EC 5.6.2.1]
TOP3A (102540519): LOW QUALITY PROTEIN: DNA topoisomerase 3-alpha [K03165; EC 5.6.2.1]
POLH (102541448): DNA polymerase eta isoform X1 [K03509; EC 2.7.7.7]
POLI (102531134): DNA polymerase iota [K03510; EC 2.7.7.7]
POLK (102543754): DNA polymerase kappa isoform X1 [K03511; EC 2.7.7.7]
REV1 (102542692): DNA repair protein REV1 isoform X2 [K03515; EC 2.7.7.-]
RAD51 (102543697): DNA repair protein RAD51 homolog 1 [K04482]
HES1 (102529913): transcription factor HES-1 [K06054]
ATR (102527128): serine/threonine-protein kinase ATR [K06640; EC 2.7.11.1]
RPA1 (102543670): replication protein A 70 kDa DNA-binding subunit isoform X1 [K07466]
MLH1 (102535714): DNA mismatch repair protein Mlh1 isoform X2 [K08734]
BRCA2 (102528275): LOW QUALITY PROTEIN: breast cancer type 2 susceptibility protein [K08775]
MUS81 (102532819): crossover junction endonuclease MUS81 isoform X4 [K08991; EC 3.1.22.-]
SLX4 (102542544): structure-specific endonuclease subunit SLX4 [K10484]
BRCA1 (102532151): breast cancer type 1 susceptibility protein isoform X1 [K10605; EC 2.3.2.27]
FANCL (102527981): E3 ubiquitin-protein ligase FANCL isoform X2 [K10606; EC 2.3.2.27]
RPA2 (102536765): replication protein A 32 kDa subunit [K10739]
RPA3 (102530463): replication protein A 14 kDa subunit [K10740]
RPA4 (102528791): replication protein A 30 kDa subunit [K10741]
ERCC4 (102542612): DNA repair endonuclease XPF [K10848; EC 3.1.-.-]
ERCC1 (102541137): DNA excision repair protein ERCC-1 isoform X2 [K10849]
PMS2 (102530648): mismatch repair endonuclease PMS2 isoform X4 [K10858]
RAD51C (102541608): DNA repair protein RAD51 homolog 3 isoform X1 [K10870]
EME1 (102543613): LOW QUALITY PROTEIN: crossover junction endonuclease EME1 [K10882; EC 3.1.22.-]
EME2 (102534091): LOW QUALITY PROTEIN: probable crossover junction endonuclease EME2 [K10883]
FANCA (102530554): Fanconi anemia group A protein isoform X1 [K10888]
FANCB (102527867): Fanconi anemia group B protein [K10889]
FANCC (102525302): LOW QUALITY PROTEIN: Fanconi anemia group C protein [K10890]
FANCD2 (102527059): Fanconi anemia group D2 protein isoform X1 [K10891]
FANCE (102529380): Fanconi anemia group E protein isoform X6 [K10892]
FANCF (102524955): Fanconi anemia group F protein [K10893]
FANCG (102524673): Fanconi anemia group G protein isoform X1 [K10894]
FANCI (102526658): Fanconi anemia group I protein [K10895]
FANCM (102535556): LOW QUALITY PROTEIN: Fanconi anemia group M protein [K10896]
FAAP24 (102525215): Fanconi anemia core complex-associated protein 24 isoform X1 [K10898]
BLM (102540598): Bloom syndrome protein isoform X1 [K10901; EC 5.6.2.4]
ATRIP (102526317): ATR-interacting protein isoform X1 [K10905]
RMI1 (102528535): recQ-mediated genome instability protein 1 [K10990]
FAAP100 (102541783): Fanconi anemia core complex-associated protein 100 [K10993]
TELO2 (102533091): LOW QUALITY PROTEIN: telomere length regulation protein TEL2 homolog [K11137]
CENPS (102527781): centromere protein S isoform X1 [K11511]
USP1 (102539492): ubiquitin carboxyl-terminal hydrolase 1 [K11832; EC 3.4.19.12]
UBE2T (102538374): ubiquitin-conjugating enzyme E2 T [K13960; EC 2.3.2.23]
SLX1A (102536230): LOW QUALITY PROTEIN: structure-specific endonuclease subunit SLX1 [K15078; EC 3.6.1.-]
CENPX (102545099): centromere protein X isoform X1 [K15360]
WDR48 (102540786): WD repeat-containing protein 48 isoform X2 [K15361]
BRIP1 (102542999): LOW QUALITY PROTEIN: Fanconi anemia group J protein [K15362; EC 5.6.2.3]
FAN1 (102527947): fanconi-associated nuclease 1 [K15363; EC 3.1.21.-, 3.1.4.1]
RMI2 (116284139): recQ-mediated genome instability protein 2 [K15365]
HAUS3 (102531005): LOW QUALITY PROTEIN: DNA polymerase nu [K16618; EC 2.7.7.7]
